7,8-dihydroneopterin triphosphate biosynthesis in Sphingomonas turrisvirgatae

Class: Cofactor biosynthesis. Proteins placed by automatic annotation (unreviewed entries).

Sub-pathway: 7,8-dihydroneopterin triphosphate from GTP
Step 1 of 1: GTP cyclohydrolase I (EC 3.5.4.16). Genes: folE (BFL28_18115, A0A1E3LUE7)
  GTP + H2O = 7,8-dihydroneopterin 3'-triphosphate + formate + H(+) [RHEA:17473]
